Lipoprotein biosynthesis (N-acyl transfer) in Ferriphaselus amnicola

Class: Protein modification. Proteins placed by automatic annotation (unreviewed entries).

Member: apolipoprotein N-acyltransferase (EC 2.3.1.269). Genes: lnt (OYT1_ch2392, A0A2Z6GES3)
  N-terminal S-1,2-diacyl-sn-glyceryl-L-cysteinyl-[lipoprotein] + a glycerophospholipid = N-acyl-S-1,2-diacyl-sn-glyceryl-L-cysteinyl-[lipoprotein] + a 2-acyl-sn-glycero-3-phospholipid + H(+) [RHEA:48228]
